Organism: Rhodoluna lacicola. Proteins placed by automatic annotation (unreviewed entries).

Sub-pathway: L-threonine from L-aspartate
Step 1 of 5: aspartate kinase (EC 2.7.2.4). Genes: Rhola_00003130 (A0A060JEG5)
  L-aspartate + ATP = 4-phospho-L-aspartate + ADP [RHEA:23776]
Step 2 of 5: aspartate-semialdehyde dehydrogenase (EC 1.2.1.11). Genes: asd (Rhola_00003140, A0A060JBD2)
  L-aspartate 4-semialdehyde + phosphate + NADP(+) = 4-phospho-L-aspartate + NADPH + H(+) [RHEA:24284]
Step 3 of 5: homoserine dehydrogenase (EC 1.1.1.3). Genes: Rhola_00004110 (A0A060JEQ6)
  L-homoserine + NAD(+) = L-aspartate 4-semialdehyde + NADH + H(+) [RHEA:15757]
  L-homoserine + NADP(+) = L-aspartate 4-semialdehyde + NADPH + H(+) [RHEA:15761]
Step 4 of 5: homoserine kinase (EC 2.7.1.39). Genes: thrB (Rhola_00004130, A0A060JFB3)
  L-homoserine + ATP = O-phospho-L-homoserine + ADP + H(+) [RHEA:13985]
Step 5 of 5: threonine synthase (EC 4.2.3.1). Genes: Rhola_00004120 (A0A060JBJ9)
  O-phospho-L-homoserine + H2O = L-threonine + phosphate [RHEA:10840]

Pathway: L-threonine biosynthesis (amino-acid biosynthesis) in Rhodoluna lacicola.
